D-ribose degradation in Janthinobacterium svalbardense

Class: Carbohydrate metabolism. Proteins placed by automatic annotation (unreviewed entries).

Sub-pathway: D-ribose 5-phosphate from beta-D-ribopyranose
Step 1 of 2: D-ribose pyranase (EC 5.4.99.62). Genes: rbsD (CNX70_00380, A0A290WPN7)
  beta-D-ribopyranose = beta-D-ribofuranose [RHEA:25432]
Step 2 of 2: ribokinase (EC 2.7.1.15). Genes: rbsK (CNX70_00385, A0A290WQA9)
  D-ribose + ATP = D-ribose 5-phosphate + ADP + H(+) [RHEA:13697]
